Phenylacetate degradation in Pseudovibrio denitrificans

Class: Aromatic compound metabolism. Proteins placed by automatic annotation (unreviewed entries).

Member: phenylacetate--CoA ligase (EC 6.2.1.30). Genes: SAMN05444141_105444 (A0A1I7CCQ8)
  2-phenylacetate + ATP + CoA = phenylacetyl-CoA + AMP + diphosphate [RHEA:20956]
